Organism: Actinopolyspora xinjiangensis. Proteins placed by automatic annotation (unreviewed entries).

Member: pyridoxal 5'-phosphate synthase (glutamine hydrolyzing) (EC 4.3.3.6). Genes: pdxS (SAMN04487905_105226, A0A1H0TRD1)
  aldehydo-D-ribose 5-phosphate + D-glyceraldehyde 3-phosphate + L-glutamine = pyridoxal 5'-phosphate + L-glutamate + phosphate + 3 H2O + H(+) [RHEA:31507]
Member: pyridoxal 5'-phosphate synthase (glutamine hydrolyzing) (EC 4.3.3.6); glutaminase (EC 3.5.1.2). Genes: pdxT (SAMN04487905_105231, A0A1H0TRF3)
  aldehydo-D-ribose 5-phosphate + D-glyceraldehyde 3-phosphate + L-glutamine = pyridoxal 5'-phosphate + L-glutamate + phosphate + 3 H2O + H(+) [RHEA:31507]
  L-glutamine + H2O = L-glutamate + NH4(+) [RHEA:15889]

Pathway: pyridoxal 5'-phosphate biosynthesis (cofactor biosynthesis) in Actinopolyspora xinjiangensis.
